Pathway: One carbon pool by folate - Staphylococcus massiliensis WGS1515
KEGG pathway smls00670
Organism: Staphylococcus massiliensis WGS1515
The steps and any description are KEGG's general ones. This genome's genes are matched to them by orthology.
Only part of this genome's gene assignments is listed here.
Class: Metabolism > Metabolism of cofactors and vitamins

Reactions:
- Choline => Betaine aldehyde. Choline + Acceptor <=> Betaine aldehyde + Reduced acceptor (R01025, EC 1.1.99.1). Catalysed by choline dehydrogenase: betA (ACF3N8_02930).
- L-Methionine => S-Adenosyl-L-methionine. Orthophosphate + Diphosphate + S-Adenosyl-L-methionine <=> ATP + L-Methionine + H2O (R00177, EC 2.5.1.6). Catalysed by S-adenosylmethionine synthetase: metK (ACF3N8_06600).
- Tetrahydrofolate <=> 5,10-Methylenetetrahydrofolate. [Protein]-S8-aminomethyldihydrolipoyllysine + Tetrahydrofolate <=> Dihydrolipoylprotein + 5,10-Methylenetetrahydrofolate + Ammonia (R04125, EC 2.1.2.10). Catalysed by glycine cleavage system T protein (aminomethyltransferase): gcvT (ACF3N8_07895).
- 5,10-Methenyltetrahydrofolate => Folinic acid. Folinic acid <=> 5,10-Methenyltetrahydrofolate + H2O (R02300, EC 2.1.2.10). Catalysed by glycine cleavage system T protein (aminomethyltransferase): gcvT.

Other genes on the map:
- lpdA (ACF3N8_02425): dihydrolipoyl dehydrogenase [K00382; EC 1.8.1.4]
- lpdA (ACF3N8_10355): dihydrolipoyl dehydrogenase [K00382; EC 1.8.1.4]
